Pentose phosphate pathway in Phainopepla nitens

Class: Carbohydrate degradation. Proteins placed by automatic annotation (unreviewed entries).

Sub-pathway: D-glyceraldehyde 3-phosphate and beta-D-fructose 6-phosphate from D-ribose 5-phosphate and D-xylulose 5-phosphate (non-oxidative stage)
Step 2 of 3: transaldolase (EC 2.2.1.2). Genes: Taldo1 (PHANIT_R12880, A0A7L1TQQ1)
  D-sedoheptulose 7-phosphate + D-glyceraldehyde 3-phosphate = D-erythrose 4-phosphate + beta-D-fructose 6-phosphate [RHEA:17053]

Sub-pathway: D-ribulose 5-phosphate from D-glucose 6-phosphate (oxidative stage)
Step 3 of 3: phosphogluconate dehydrogenase (NADP(+)-dependent, decarboxylating) (EC 1.1.1.44). Genes: Pgd (PHANIT_R12224, A0A7L1UAR5)
  6-phospho-D-gluconate + NADP(+) = D-ribulose 5-phosphate + CO2 + NADPH [RHEA:10116]

Not placed at a step:
Other members. Genes: Rpia (PHANIT_R09927, A0A7L1UHG0), H6pd (PHANIT_R01964, A0A7L1UL34)
